One subsystem of AGORA2 Halomonas campaniensis LS21, a genome-scale metabolic model of Halomonas campaniensis LS21, version 2.01: 12 reactions and 12 genes.
Reactions are grouped by the subsystem they have in other AGORA2 strains.

1. N-Acetylglucosamine-6-Phosphate Deacetylase, EC 3.5.1.25
   N-acetyl-D-glucosamine 6-phosphate(2-) + H2O -> Acetate + D-Glucosamine 6-phosphate  (cytoplasm)
   Genes: FF32_RS10930

2. Glucosamine-6-Phosphate Deaminase, EC 3.5.99.6
   D-Glucosamine 6-phosphate + H2O -> D-Fructose 6-phosphate + Ammonium  (cytoplasm)
   Genes: FF32_RS10935

3. Glutamine-Fructose-6-Phosphate Transaminase, EC 2.6.1.16
   D-Fructose 6-phosphate + L-glutamine -> D-Glucosamine 6-phosphate + L-glutamate  (cytoplasm)
   Genes: FF32_RS17900

4. Hexosaminidase, EC 3.2.1.52
   N,N-diacetylchitobiose + H2O <-> 2 N-acetyl-D-glucosamine  (cytoplasm)
   Genes: FF32_RS10955

5. UDP-N-Acetylglucosamine Diphosphorylase, EC 2.7.7.23
   N-Acetyl-D-glucosamine 1-phosphate + H+ + UTP -> Diphosphate + UDP-N-acetyl-alpha-D-glucosamine(2-)  (cytoplasm)
   Genes: FF32_RS05900 and FF32_RS05900

6. UDP-N-acetylglucosamine 2-epimerase, EC 5.1.3.14
   UDP-N-acetyl-alpha-D-glucosamine(2-) <-> UDP-N-acetyl-D-mannosamine  (cytoplasm)
   Genes: FF32_RS17985

7. beta-1,4-N-acetylmannosaminyltransferase, EC 2.4.1.187
   UDP-N-acetyl-D-mannosamine + Undecaprenyl diphospho N-acetyl-glucosamine <-> N-Acetyl-beta-D-mannosaminyl-1,4-N-acetyl-D- glucosaminyldiphosphoundecaprenol + H+ + UDP  (cytoplasm)
   Genes: FF32_RS18085

8. UDP-N-acetyl-D-mannosamine oxidoreductase, EC 1.1.1.336
   H2O + 2 NAD+ + UDP-N-acetyl-D-mannosamine -> 3 H+ + 2 NADH + UDP-N-acetyl-D-mannosaminouronate  (cytoplasm)
   Genes: FF32_RS17980

9. UDP-N-acetyl-D-glucosamine 2-epimerase (Hydrolysis), EC 3.2.1.183, 5.1.3.14, 5.1.3.7
   H2O + UDP-N-acetyl-alpha-D-glucosamine(2-) <-> N-acetyl-D-mannosamine + H+ + UDP  (cytoplasm)
   Genes: FF32_RS17985

10. UDP-N-Acetylglucosamine 4-Epimerase, EC 5.1.3.7
   UDP-N-acetyl-alpha-D-glucosamine(2-) <-> UDP-N-acetyl-D-galactosamine(2-)  (cytoplasm)
   Genes: FF32_RS09455 or FF32_RS18065

11. UDP-N-acetylglucosamine acyltransferase, EC 2.3.1.129
   (R)-3-Hydroxytetradecanoyl-[acyl-carrier protein] + UDP-N-acetyl-alpha-D-glucosamine(2-) <-> acyl carrier protein + UDP-3-O-(3-hydroxytetradecanoyl)-N-acetylglucosamine  (cytoplasm)
   Genes: FF32_RS08635

12. UDP-N-acetylglucosamine 1-carboxyvinyltransferase (EC 2.5.1.7)
   Phosphoenolpyruvate + UDP-N-acetyl-alpha-D-glucosamine(2-) <-> phosphate + UDP-N-acetyl-3-O-(1-carboxyvinyl)-D-glucosamine  (cytoplasm)
   Genes: FF32_RS17115

Genes: FF32_RS10930, FF32_RS10955, FF32_RS10935, FF32_RS17900, FF32_RS18085, FF32_RS17980, FF32_RS17985, FF32_RS09455, FF32_RS18065, FF32_RS08635, FF32_RS17115, FF32_RS05900

Subsystem: Aminosugar metabolism